Organism: Ananas comosus
Source: PlantRegMap (part 2 of 2)
Method: promoter scan with the factor's binding motif, no further support

Genes with the motif in their promoter, continued:
Aco013589 Aco013590 Aco013593 Aco013594 Aco013595 Aco013596 Aco013599 Aco013600 Aco013607 Aco013609 Aco013626 Aco013629 Aco013633 Aco013645 Aco013655 Aco013663 Aco013667 Aco013668 Aco013670 Aco013682 Aco013690 Aco013700 Aco013703 Aco013710 Aco013719
Aco013722 Aco013723 Aco013725 Aco013726 Aco013729 Aco013732 Aco013738 Aco013742 Aco013743 Aco013744 Aco013755 Aco013766 Aco013769 Aco013784 Aco013785 Aco013788 Aco013813 Aco013817 Aco013818 Aco013820 Aco013822 Aco013824 Aco013830 Aco013837 Aco013838
Aco013852 Aco013857 Aco013861 Aco013862 Aco013863 Aco013873 Aco013876 Aco013879 Aco013885 Aco013886 Aco013889 Aco013891 Aco013893 Aco013895 Aco013904 Aco013909 Aco013913 Aco013943 Aco013947 Aco013952 Aco013953 Aco013954 Aco013963 Aco013970 Aco013982
Aco013983 Aco013990 Aco014017 Aco014018 Aco014032 Aco014033 Aco014034 Aco014035 Aco014039 Aco014052 Aco014058 Aco014059 Aco014062 Aco014063 Aco014073 Aco014074 Aco014079 Aco014086 Aco014095 Aco014103 Aco014108 Aco014118 Aco014120 Aco014124 Aco014130
Aco014139 Aco014153 Aco014164 Aco014170 Aco014185 Aco014190 Aco014191 Aco014192 Aco014197 Aco014198 Aco014199 Aco014205 Aco014208 Aco014211 Aco014214 Aco014216 Aco014220 Aco014223 Aco014231 Aco014234 Aco014236 Aco014238 Aco014242 Aco014243 Aco014245
Aco014247 Aco014253 Aco014254 Aco014255 Aco014273 Aco014275 Aco014287 Aco014288 Aco014289 Aco014290 Aco014292 Aco014301 Aco014304 Aco014306 Aco014308 Aco014311 Aco014312 Aco014313 Aco014338 Aco014340 Aco014343 Aco014360 Aco014367 Aco014383 Aco014384
Aco014390 Aco014398 Aco014410 Aco014415 Aco014423 Aco014431 Aco014435 Aco014436 Aco014445 Aco014447 Aco014453 Aco014461 Aco014471 Aco014478 Aco014488 Aco014489 Aco014507 Aco014512 Aco014518 Aco014530 Aco014534 Aco014535 Aco014538 Aco014542 Aco014549
Aco014550 Aco014563 Aco014568 Aco014569 Aco014573 Aco014588 Aco014596 Aco014599 Aco014607 Aco014611 Aco014622 Aco014628 Aco014629 Aco014630 Aco014633 Aco014634 Aco014637 Aco014641 Aco014651 Aco014653 Aco014658 Aco014660 Aco014661 Aco014662 Aco014667
Aco014677 Aco014682 Aco014687 Aco014688 Aco014696 Aco014701 Aco014708 Aco014711 Aco014713 Aco014720 Aco014722 Aco014730 Aco014731 Aco014736 Aco014739 Aco014740 Aco014751 Aco014753 Aco014754 Aco014756 Aco014778 Aco014782 Aco014791 Aco014792 Aco014793
Aco014799 Aco014800 Aco014801 Aco014802 Aco014804 Aco014820 Aco014824 Aco014825 Aco014827 Aco014829 Aco014831 Aco014832 Aco014834 Aco014835 Aco014837 Aco014846 Aco014863 Aco014865 Aco014873 Aco014875 Aco014876 Aco014890 Aco014901 Aco014906 Aco014908
Aco014915 Aco014916 Aco014919 Aco014926 Aco014930 Aco014933 Aco014937 Aco014942 Aco014943 Aco014956 Aco014980 Aco014981 Aco014982 Aco014983 Aco014988 Aco014998 Aco015002 Aco015005 Aco015012 Aco015027 Aco015030 Aco015040 Aco015043 Aco015044 Aco015047
Aco015049 Aco015056 Aco015063 Aco015064 Aco015074 Aco015075 Aco015095 Aco015096 Aco015108 Aco015121 Aco015123 Aco015125 Aco015128 Aco015130 Aco015131 Aco015135 Aco015154 Aco015157 Aco015169 Aco015173 Aco015174 Aco015177 Aco015178 Aco015182 Aco015183
Aco015184 Aco015199 Aco015201 Aco015217 Aco015218 Aco015219 Aco015244 Aco015252 Aco015253 Aco015259 Aco015272 Aco015280 Aco015281 Aco015296 Aco015327 Aco015328 Aco015330 Aco015338 Aco015361 Aco015366 Aco015372 Aco015379 Aco015380 Aco015382 Aco015387
Aco015390 Aco015391 Aco015398 Aco015401 Aco015402 Aco015407 Aco015423 Aco015424 Aco015429 Aco015431 Aco015432 Aco015434 Aco015435 Aco015450 Aco015461 Aco015468 Aco015469 Aco015473 Aco015474 Aco015478 Aco015494 Aco015503 Aco015510 Aco015515 Aco015518
Aco015527 Aco015534 Aco015538 Aco015540 Aco015544 Aco015547 Aco015549 Aco015557 Aco015559 Aco015564 Aco015566 Aco015577 Aco015579 Aco015582 Aco015592 Aco015597 Aco015600 Aco015604 Aco015605 Aco015608 Aco015614 Aco015616 Aco015619 Aco015626 Aco015628
Aco015629 Aco015633 Aco015641 Aco015645 Aco015646 Aco015661 Aco015664 Aco015665 Aco015672 Aco015677 Aco015679 Aco015689 Aco015694 Aco015695 Aco015696 Aco015698 Aco015699 Aco015704 Aco015705 Aco015708 Aco015712 Aco015715 Aco015716 Aco015722 Aco015723
Aco015724 Aco015729 Aco015730 Aco015735 Aco015738 Aco015740 Aco015742 Aco015750 Aco015751 Aco015760 Aco015764 Aco015769 Aco015777 Aco015786 Aco015793 Aco015816 Aco015820 Aco015831 Aco015833 Aco015835 Aco015840 Aco015841 Aco015843 Aco015844 Aco015852
Aco015853 Aco015860 Aco015863 Aco015864 Aco015877 Aco015879 Aco015884 Aco015890 Aco015891 Aco015899 Aco015900 Aco015916 Aco015924 Aco015932 Aco015939 Aco015959 Aco015967 Aco015970 Aco015971 Aco015974 Aco015989 Aco015990 Aco015995 Aco015997 Aco016003
Aco016013 Aco016018 Aco016021 Aco016022 Aco016025 Aco016055 Aco016058 Aco016059 Aco016068 Aco016069 Aco016071 Aco016073 Aco016074 Aco016075 Aco016078 Aco016087 Aco016092 Aco016095 Aco016103 Aco016106 Aco016114 Aco016115 Aco016128 Aco016133 Aco016134
Aco016136 Aco016140 Aco016142 Aco016144 Aco016148 Aco016151 Aco016154 Aco016159 Aco016167 Aco016177 Aco016185 Aco016192 Aco016194 Aco016198 Aco016201 Aco016213 Aco016214 Aco016218 Aco016222 Aco016228 Aco016235 Aco016239 Aco016241 Aco016249 Aco016251
Aco016253 Aco016257 Aco016258 Aco016285 Aco016287 Aco016317 Aco016331 Aco016332 Aco016346 Aco016350 Aco016353 Aco016357 Aco016360 Aco016361 Aco016373 Aco016376 Aco016381 Aco016382 Aco016386 Aco016387 Aco016404 Aco016411 Aco016413 Aco016414 Aco016421
Aco016432 Aco016435 Aco016436 Aco016437 Aco016466 Aco016472 Aco016473 Aco016474 Aco016507 Aco016512 Aco016513 Aco016515 Aco016516 Aco016521 Aco016527 Aco016531 Aco016537 Aco016540 Aco016562 Aco016565 Aco016566 Aco016567 Aco016574 Aco016575 Aco016582
Aco016594 Aco016595 Aco016604 Aco016606 Aco016617 Aco016623 Aco016629 Aco016639 Aco016643 Aco016653 Aco016669 Aco016672 Aco016673 Aco016675 Aco016678 Aco016684 Aco016702 Aco016703 Aco016708 Aco016709 Aco016711 Aco016728 Aco016735 Aco016736 Aco016741
Aco016742 Aco016749 Aco016751 Aco016755 Aco016757 Aco016761 Aco016767 Aco016776 Aco016778 Aco016810 Aco016811 Aco016826 Aco016828 Aco016830 Aco016831 Aco016832 Aco016837 Aco016844 Aco016847 Aco016848 Aco016851 Aco016857 Aco016865 Aco016871 Aco016872
Aco016879 Aco016882 Aco016888 Aco016895 Aco016896 Aco016899 Aco016902 Aco016919 Aco016920 Aco016945 Aco016956 Aco016959 Aco016961 Aco016966 Aco016969 Aco016973 Aco016979 Aco016982 Aco016983 Aco016991 Aco016995 Aco016996 Aco017010 Aco017018 Aco017022
Aco017024 Aco017025 Aco017044 Aco017050 Aco017051 Aco017063 Aco017064 Aco017068 Aco017077 Aco017080 Aco017081 Aco017089 Aco017094 Aco017096 Aco017097 Aco017100 Aco017103 Aco017109 Aco017120 Aco017124 Aco017125 Aco017128 Aco017130 Aco017132 Aco017134
Aco017135 Aco017139 Aco017140 Aco017148 Aco017171 Aco017175 Aco017179 Aco017186 Aco017187 Aco017198 Aco017204 Aco017207 Aco017211 Aco017213 Aco017232 Aco017236 Aco017243 Aco017244 Aco017246 Aco017249 Aco017252 Aco017253 Aco017255 Aco017256 Aco017257
Aco017260 Aco017261 Aco017265 Aco017268 Aco017274 Aco017276 Aco017285 Aco017286 Aco017291 Aco017292 Aco017294 Aco017306 Aco017335 Aco017336 Aco017338 Aco017341 Aco017348 Aco017349 Aco017352 Aco017359 Aco017365 Aco017366 Aco017374 Aco017378 Aco017380
Aco017394 Aco017395 Aco017396 Aco017397 Aco017402 Aco017408 Aco017411 Aco017412 Aco017415 Aco017416 Aco017419 Aco017429 Aco017430 Aco017431 Aco017432 Aco017437 Aco017438 Aco017440 Aco017446 Aco017449 Aco017451 Aco017452 Aco017453 Aco017457 Aco017458
Aco017459 Aco017468 Aco017479 Aco017482 Aco017487 Aco017488 Aco017489 Aco017491 Aco017494 Aco017501 Aco017502 Aco017504 Aco017505 Aco017510 Aco017512 Aco017521 Aco017522 Aco017523 Aco017530 Aco017533 Aco017534 Aco017535 Aco017537 Aco017538 Aco017547
Aco017565 Aco017586 Aco017593 Aco017595 Aco017597 Aco017607 Aco017616 Aco017630 Aco017634 Aco017637 Aco017638 Aco017640 Aco017642 Aco017651 Aco017662 Aco017663 Aco017665 Aco017667 Aco017675 Aco017683 Aco017684 Aco017685 Aco017693 Aco017723 Aco017726
Aco017732 Aco017733 Aco017737 Aco017738 Aco017739 Aco017740 Aco017747 Aco017748 Aco017753 Aco017754 Aco017765 Aco017766 Aco017780 Aco017787 Aco017792 Aco017798 Aco017803 Aco017805 Aco017807 Aco017811 Aco017813 Aco017816 Aco017817 Aco017818 Aco017822
Aco017827 Aco017828 Aco017829 Aco017830 Aco017834 Aco017837 Aco017847 Aco017848 Aco017858 Aco017867 Aco017873 Aco017874 Aco017878 Aco017880 Aco017898 Aco017901 Aco017911 Aco017912 Aco017917 Aco017939 Aco017940 Aco017944 Aco017950 Aco017951 Aco017954
Aco017957 Aco017958 Aco017959 Aco017962 Aco017967 Aco017969 Aco017978 Aco017985 Aco017986 Aco017988 Aco017990 Aco017991 Aco017994 Aco017997 Aco018010 Aco018011 Aco018017 Aco018023 Aco018026 Aco018029 Aco018038 Aco018043 Aco018049 Aco018059 Aco018063
Aco018065 Aco018069 Aco018070 Aco018079 Aco018081 Aco018082 Aco018085 Aco018086 Aco018088 Aco018089 Aco018092 Aco018095 Aco018101 Aco018115 Aco018118 Aco018128 Aco018142 Aco018148 Aco018149 Aco018150 Aco018151 Aco018153 Aco018154 Aco018156 Aco018158
Aco018159 Aco018160 Aco018166 Aco018173 Aco018176 Aco018178 Aco018180 Aco018183 Aco018184 Aco018198 Aco018208 Aco018211 Aco018218 Aco018220 Aco018227 Aco018229 Aco018231 Aco018237 Aco018239 Aco018242 Aco018250 Aco018251 Aco018256 Aco018265 Aco018266
Aco018271 Aco018280 Aco018287 Aco018288 Aco018299 Aco018320 Aco018327 Aco018329 Aco018344 Aco018346 Aco018348 Aco018352 Aco018353 Aco018355 Aco018358 Aco018379 Aco018380 Aco018382 Aco018384 Aco018392 Aco018403 Aco018412 Aco018414 Aco018417 Aco018418
Aco018420 Aco018425 Aco018432 Aco018435 Aco018436 Aco018438 Aco018439 Aco018440 Aco018444 Aco018453 Aco018454 Aco018457 Aco018466 Aco018475 Aco018478 Aco018489 Aco018497 Aco018501 Aco018510 Aco018518 Aco018523 Aco018527 Aco018528 Aco018536 Aco018537
Aco018538 Aco018547 Aco018548 Aco018554 Aco018558 Aco018564 Aco018569 Aco018571 Aco018591 Aco018592 Aco018593 Aco018599 Aco018605 Aco018606 Aco018608 Aco018623 Aco018628 Aco018630 Aco018639 Aco018641 Aco018644 Aco018645 Aco018648 Aco018665 Aco018672
Aco018678 Aco018697 Aco018705 Aco018706 Aco018714 Aco018718 Aco018721 Aco018722 Aco018734 Aco018755 Aco018756 Aco018785 Aco018795 Aco018808 Aco018810 Aco018812 Aco018813 Aco018816 Aco018817 Aco018830 Aco018834 Aco018851 Aco018853 Aco018857 Aco018863
Aco018864 Aco018869 Aco018871 Aco018872 Aco018875 Aco018877 Aco018880 Aco018882 Aco018888 Aco018894 Aco018897 Aco018899 Aco018904 Aco018905 Aco018906 Aco018915 Aco018937 Aco018951 Aco018954 Aco018980 Aco018989 Aco018992 Aco018999 Aco019012 Aco019019
Aco019020 Aco019024 Aco019032 Aco019035 Aco019045 Aco019052 Aco019055 Aco019056 Aco019060 Aco019064 Aco019065 Aco019067 Aco019074 Aco019076 Aco019086 Aco019090 Aco019093 Aco019103 Aco019105 Aco019108 Aco019115 Aco019116 Aco019117 Aco019169 Aco019194
Aco019195 Aco019196 Aco019199 Aco019200 Aco019205 Aco019218 Aco019230 Aco019232 Aco019236 Aco019237 Aco019250 Aco019255 Aco019259 Aco019280 Aco019290 Aco019294 Aco019297 Aco019309 Aco019310 Aco019312 Aco019313 Aco019317 Aco019328 Aco019334 Aco019335
Aco019350 Aco019360 Aco019363 Aco019368 Aco019369 Aco019370 Aco019377 Aco019379 Aco019381 Aco019382 Aco019383 Aco019384 Aco019387 Aco019397 Aco019401 Aco019411 Aco019413 Aco019416 Aco019420 Aco019421 Aco019429 Aco019435 Aco019449 Aco019450 Aco019456
Aco019462 Aco019465 Aco019466 Aco019467 Aco019469 Aco019482 Aco019483 Aco019498 Aco019501 Aco019511 Aco019522 Aco019525 Aco019526 Aco019534 Aco019542 Aco019544 Aco019546 Aco019548 Aco019549 Aco019553 Aco019554 Aco019560 Aco019562 Aco019564 Aco019573
Aco019577 Aco019590 Aco019596 Aco019601 Aco019606 Aco019614 Aco019615 Aco019619 Aco019620 Aco019629 Aco019637 Aco019644 Aco019676 Aco019682 Aco019685 Aco019686 Aco019689 Aco019690 Aco019697 Aco019698 Aco019701 Aco019702 Aco019703 Aco019709 Aco019719
Aco019720 Aco019733 Aco019745 Aco019747 Aco019759 Aco019769 Aco019772 Aco019776 Aco019778 Aco019790 Aco019792 Aco019793 Aco019821 Aco019826 Aco019827 Aco019829 Aco019834 Aco019852 Aco019856 Aco019862 Aco019864 Aco019865 Aco019871 Aco019878 Aco019879
Aco019881 Aco019885 Aco019908 Aco019931 Aco019932 Aco019936 Aco019946 Aco019947 Aco019972 Aco019974 Aco019991 Aco019992 Aco019994 Aco020014 Aco020050 Aco020067 Aco020075 Aco020092 Aco020100 Aco020101 Aco020115 Aco020120 Aco020124 Aco020137 Aco020138
Aco020157 Aco020181 Aco020214 Aco020215 Aco020223 Aco020224 Aco020251 Aco020254 Aco020258 Aco020262 Aco020270 Aco020271 Aco020278 Aco020279 Aco020280 Aco020290 Aco020297 Aco020303 Aco020304 Aco020309 Aco020315 Aco020330 Aco020338 Aco020360 Aco020362
Aco020370 Aco020390 Aco020397 Aco020398 Aco020405 Aco020409 Aco020411 Aco020424 Aco020425 Aco020448 Aco020452 Aco020467 Aco020475 Aco020476 Aco020499 Aco020504 Aco020508 Aco020514 Aco020522 Aco020527 Aco020535 Aco020547 Aco020555 Aco020586 Aco020596
Aco020601 Aco020607 Aco020611 Aco020617 Aco020630 Aco020631 Aco020646 Aco020654 Aco020656 Aco020679 Aco020680 Aco020681 Aco020728 Aco020737 Aco020743 Aco020752 Aco020766 Aco020779 Aco020782 Aco020789 Aco020805 Aco020806 Aco020820 Aco020840 Aco020845
Aco020847 Aco020856 Aco020865 Aco020878 Aco020895 Aco020897 Aco020898 Aco020901 Aco020908 Aco020917 Aco020926 Aco020930 Aco020932 Aco020937 Aco020942 Aco020945 Aco020947 Aco020958 Aco020968 Aco020974 Aco020984 Aco021022 Aco021023 Aco021031 Aco021033
Aco021040 Aco021043 Aco021047 Aco021064 Aco021099 Aco021100 Aco021101 Aco021106 Aco021109 Aco021114 Aco021124 Aco021129 Aco021130 Aco021135 Aco021153 Aco021160 Aco021165 Aco021183 Aco021189 Aco021210 Aco021215 Aco021231 Aco021242 Aco021246 Aco021247
Aco021265 Aco021275 Aco021276 Aco021290 Aco021296 Aco021301 Aco021302 Aco021307 Aco021309 Aco021313 Aco021317 Aco021318 Aco021320 Aco021321 Aco021324 Aco021326 Aco021332 Aco021340 Aco021352 Aco021356 Aco021375 Aco021377 Aco021382 Aco021386 Aco021389
Aco021407 Aco021413 Aco021414 Aco021417 Aco021422 Aco021423 Aco021428 Aco021449 Aco021462 Aco021470 Aco021473 Aco021476 Aco021484 Aco021488 Aco021495 Aco021508 Aco021511 Aco021514 Aco021515 Aco021518 Aco021520 Aco021521 Aco021526 Aco021537 Aco021543
Aco021558 Aco021560 Aco021563 Aco021572 Aco021576 Aco021584 Aco021595 Aco021612 Aco021628 Aco021631 Aco021633 Aco021635 Aco021653 Aco021654 Aco021659 Aco021661 Aco021663 Aco021664 Aco021668 Aco021683 Aco021709 Aco021725 Aco021748 Aco021749 Aco021758
Aco021763 Aco021767 Aco021769 Aco021772 Aco021774 Aco021778 Aco021779 Aco021781 Aco021801 Aco021806 Aco021810 Aco021814 Aco021826 Aco021828 Aco021832 Aco021836 Aco021839 Aco021853 Aco021870 Aco021874 Aco021908 Aco021911 Aco021915 Aco021927 Aco021935
Aco021950 Aco021975 Aco021976 Aco021978 Aco021980 Aco021987 Aco021989 Aco022001 Aco022017 Aco022019 Aco022024 Aco022051 Aco022054 Aco022061 Aco022062 Aco022063 Aco022066 Aco022072 Aco022075 Aco022076 Aco022077 Aco022088 Aco022105 Aco022108 Aco022109
Aco022114 Aco022136 Aco022147 Aco022151 Aco022153 Aco022156 Aco022159 Aco022162 Aco022164 Aco022172 Aco022176 Aco022179 Aco022198 Aco022220 Aco022221 Aco022245 Aco022247 Aco022261 Aco022267 Aco022276 Aco022283 Aco022286 Aco022288 Aco022290 Aco022297
Aco022305 Aco022306 Aco022311 Aco022325 Aco022326 Aco022328 Aco022351 Aco022383 Aco022390 Aco022392 Aco022393 Aco022394 Aco022397 Aco022472 Aco022474 Aco022475 Aco022480 Aco022495 Aco022500 Aco022505 Aco022507 Aco022509 Aco022516 Aco022517 Aco022519
Aco022538 Aco022543 Aco022558 Aco022559 Aco022563 Aco022566 Aco022569 Aco022579 Aco022604 Aco022623 Aco022634 Aco022639 Aco022649 Aco022654 Aco022655 Aco022664 Aco022681 Aco022683 Aco022688 Aco022694 Aco022701 Aco022707 Aco022714 Aco022722 Aco022723
Aco022735 Aco022738 Aco022742 Aco022752 Aco022755 Aco022759 Aco022767 Aco022775 Aco022777 Aco022795 Aco022809 Aco022814 Aco022823 Aco022847 Aco022861 Aco022863 Aco022864 Aco022869 Aco022871 Aco022877 Aco022921 Aco022927 Aco022930 Aco022934 Aco022941
Aco022947 Aco022957 Aco022958 Aco022973 Aco022976 Aco022981 Aco022986 Aco023003 Aco023006 Aco023007 Aco023009 Aco023010 Aco023023 Aco023025 Aco023035 Aco023037 Aco023039 Aco023044 Aco023053 Aco023061 Aco023065 Aco023082 Aco023096 Aco023106 Aco023110
Aco023111 Aco023118 Aco023119 Aco023125 Aco023126 Aco023132 Aco023133 Aco023141 Aco023151 Aco023158 Aco023183 Aco023184 Aco023195 Aco023196 Aco023200 Aco023207 Aco023241 Aco023260 Aco023264 Aco023272 Aco023279 Aco023282 Aco023283 Aco023293 Aco023294
Aco023323 Aco023328 Aco023330 Aco023348 Aco023363 Aco023402 Aco023418 Aco023423 Aco023425 Aco023427 Aco023430 Aco023433 Aco023453 Aco023474 Aco023482 Aco023492 Aco023493 Aco023501 Aco023505 Aco023509 Aco023518 Aco023520 Aco023525 Aco023545 Aco023550
Aco023561 Aco023565 Aco023568 Aco023597 Aco023598 Aco023599 Aco023600 Aco023640 Aco023645 Aco023648 Aco023654 Aco023680 Aco023683 Aco023685 Aco023689 Aco023695 Aco023702 Aco023731 Aco023741 Aco023748 Aco023759 Aco023773 Aco023778 Aco023779 Aco023780
Aco023785 Aco023794 Aco023811 Aco023813 Aco023817 Aco023824 Aco023853 Aco023854 Aco023859 Aco023865 Aco023894 Aco023899 Aco023917 Aco023966 Aco023973 Aco023988 Aco023989 Aco023993 Aco024003 Aco024006 Aco024008 Aco024015 Aco024016 Aco024018 Aco024021
Aco024022 Aco024023 Aco024027 Aco024031 Aco024034 Aco024054 Aco024057 Aco024062 Aco024090 Aco024093 Aco024108 Aco024109 Aco024110 Aco024112 Aco024128 Aco024138 Aco024139 Aco024143 Aco024148 Aco024154 Aco024175 Aco024190 Aco024205 Aco024206 Aco024207
Aco024221 Aco024242 Aco024243 Aco024244 Aco024247 Aco024250 Aco024254 Aco024257 Aco024258 Aco024262 Aco024269 Aco024270 Aco024276 Aco024292 Aco024296 Aco024316 Aco024330 Aco024340 Aco024343 Aco024354 Aco024364 Aco024367 Aco024369 Aco024375 Aco024376
Aco024395 Aco024411 Aco024424 Aco024439 Aco024443 Aco024445 Aco024446 Aco024458 Aco024459 Aco024461 Aco024462 Aco024463 Aco024481 Aco024489 Aco024495 Aco024523 Aco024527 Aco024544 Aco024549 Aco024555 Aco024565 Aco024567 Aco024586 Aco024595 Aco024612
Aco024613 Aco024633 Aco024636 Aco024638 Aco024645 Aco024663 Aco024667 Aco024669 Aco024670 Aco024672 Aco024679 Aco024684 Aco024687 Aco024697 Aco024702 Aco024703 Aco024704 Aco024722 Aco024725 Aco024729 Aco024741 Aco024743 Aco024753 Aco024755 Aco024762
Aco024775 Aco024776 Aco024785 Aco024808 Aco024814 Aco024845 Aco024847 Aco024853 Aco024864 Aco024865 Aco024874 Aco024877 Aco024878 Aco024914 Aco024920 Aco024950 Aco024959 Aco024965 Aco024976 Aco024984 Aco024988 Aco024992 Aco024995 Aco024996 Aco025004
Aco025011 Aco025048 Aco025049 Aco025050 Aco025055 Aco025069 Aco025072 Aco025078 Aco025081 Aco025087 Aco025090 Aco025107 Aco025114 Aco025116 Aco025118 Aco025133 Aco025138 Aco025142 Aco025155 Aco025157 Aco025193 Aco025197 Aco025228 Aco025248 Aco025251
Aco025261 Aco025262 Aco025302 Aco025309 Aco025313 Aco025316 Aco025339 Aco025366 Aco025377 Aco025392 Aco025394 Aco025405 Aco025416 Aco025418 Aco025422 Aco025423 Aco025438 Aco025441 Aco025442 Aco025462 Aco025466 Aco025467 Aco025473 Aco025505 Aco025523
Aco025530 Aco025555 Aco025569 Aco025575 Aco025579 Aco025592 Aco025596 Aco025600 Aco025604 Aco025610 Aco025619 Aco025626 Aco025635 Aco025663 Aco025672 Aco025687 Aco025692 Aco025694 Aco025701 Aco025706 Aco025710 Aco025720 Aco025723 Aco025746 Aco025755
Aco025780 Aco025784 Aco025785 Aco025794 Aco025799 Aco025801 Aco025805 Aco025810 Aco025811 Aco025814 Aco025819 Aco025831 Aco025834 Aco025844 Aco025847 Aco025872 Aco025874 Aco025878 Aco025893 Aco025907 Aco025910 Aco025912 Aco025956 Aco025974 Aco026000
Aco026009 Aco026011 Aco026014 Aco026019 Aco026049 Aco026053 Aco026054 Aco026058 Aco026062 Aco026063 Aco026081 Aco026101 Aco026103 Aco026106 Aco026107 Aco026118 Aco026120 Aco026133 Aco026137 Aco026138 Aco026142 Aco026157 Aco026161 Aco026167 Aco026181
Aco026193 Aco026200 Aco026211 Aco026217 Aco026225 Aco026226 Aco026232 Aco026249 Aco026261 Aco026304 Aco026310 Aco026312 Aco026346 Aco026353 Aco026370 Aco026392 Aco026408 Aco026432 Aco026435 Aco026447 Aco026448 Aco026496 Aco026497 Aco026504 Aco026507
Aco026529 Aco026530 Aco026531 Aco026541 Aco026549 Aco026573 Aco026579 Aco026583 Aco026587 Aco026618 Aco026620 Aco026621 Aco026628 Aco026629 Aco026630 Aco026644 Aco026645 Aco026657 Aco026680 Aco026681 Aco026689 Aco026691 Aco026693 Aco026696 Aco026698
Aco026709 Aco026719 Aco026724 Aco026733 Aco026736 Aco026737 Aco026740 Aco026781 Aco026785 Aco026790 Aco026794 Aco026798 Aco026808 Aco026861 Aco026868 Aco026872 Aco026873 Aco026899 Aco026904 Aco026906 Aco026917 Aco026919 Aco026928 Aco026933 Aco026956
Aco026959 Aco026964 Aco026980 Aco026994 Aco027011 Aco027022 Aco027037 Aco027043 Aco027060 Aco027061 Aco027067 Aco027083 Aco027086 Aco027087 Aco027121 Aco027127 Aco027128 Aco027137 Aco027156 Aco027165 Aco027170 Aco027186 Aco027259 Aco027261 Aco027278
Aco027283 Aco027299 Aco027310 Aco027346 Aco027351 Aco027356 Aco027359 Aco027368 Aco027370 Aco027397 Aco027399 Aco027412 Aco027413 Aco027415 Aco027422 Aco027425 Aco027437 Aco027440 Aco027462 Aco027466 Aco027477 Aco027484 Aco027504 Aco027545 Aco027570
Aco027571 Aco027575 Aco027578 Aco027579 Aco027583 Aco027611 Aco027617 Aco027638 Aco027647 Aco027648 Aco027652 Aco027659 Aco027662 Aco027680 Aco027694 Aco027707 Aco027712 Aco027716 Aco027747 Aco027755 Aco027768 Aco027810 Aco027815 Aco027827 Aco027842
Aco027862 Aco027863 Aco027864 Aco027869 Aco027880 Aco027890 Aco027891 Aco027892 Aco027901 Aco027904 Aco027959 Aco027964 Aco027975 Aco027977 Aco027981 Aco027982 Aco027994 Aco028000 Aco028001 Aco028003 Aco028004 Aco028005 Aco028021 Aco028032 Aco028045
Aco028068 Aco028069 Aco028084 Aco028116 Aco028118 Aco028135 Aco028140 Aco028158 Aco028159 Aco028183 Aco028185 Aco028222 Aco028248 Aco028249 Aco028264 Aco028295 Aco028306 Aco028307 Aco028312 Aco028327 Aco028328 Aco028329 Aco028336 Aco028341 Aco028342
Aco028343 Aco028348 Aco028349 Aco028353 Aco028372 Aco028373 Aco028383 Aco028386 Aco028387 Aco028413 Aco028435 Aco028456 Aco028477 Aco028480 Aco028484 Aco028513 Aco028532 Aco028549 Aco028554 Aco028555 Aco028557 Aco028570 Aco028578 Aco028581 Aco028593
Aco028594 Aco028653 Aco028667 Aco028671 Aco028691 Aco028697 Aco028701 Aco028720 Aco028721 Aco028722 Aco028759 Aco028762 Aco028779 Aco028780 Aco028782 Aco028783 Aco028785 Aco028786 Aco028790 Aco028840 Aco028850 Aco028855 Aco028856 Aco028871 Aco028872
Aco028880 Aco028887 Aco028888 Aco028893 Aco028897 Aco028952 Aco028967 Aco029015 Aco029025 Aco029039 Aco029041 Aco029046 Aco029050 Aco029089 Aco029097 Aco029098 Aco029101 Aco029102 Aco029105 Aco029114 Aco029116 Aco029117 Aco029132 Aco029133 Aco029138
Aco029139 Aco029147 Aco029153 Aco029163 Aco029164 Aco029172 Aco029182 Aco029183 Aco029190 Aco029201 Aco029241 Aco029248 Aco029254 Aco029255 Aco029256 Aco029258 Aco029259 Aco029260 Aco029297 Aco029298 Aco029301 Aco029320 Aco029329 Aco029356 Aco029370
Aco029371 Aco029375 Aco029378 Aco029387 Aco029390 Aco029392 Aco029394 Aco029395 Aco029409 Aco029427 Aco029429 Aco029430 Aco029432 Aco029438 Aco029439 Aco029450 Aco029460 Aco029478 Aco029480 Aco029484 Aco029494 Aco029502 Aco029508 Aco029518 Aco029519
Aco029520 Aco029534 Aco029550 Aco029551 Aco029563 Aco029567 Aco029573 Aco029583 Aco029586 Aco029619 Aco029620 Aco029622 Aco029634 Aco029635 Aco029639 Aco029648 Aco029654 Aco029667 Aco029671 Aco029677 Aco029683 Aco029684 Aco029698 Aco029699 Aco029700
Aco029708 Aco029727 Aco029730 Aco029732 Aco029737 Aco029745 Aco029747 Aco029751 Aco029762 Aco029763 Aco029766 Aco029767 Aco029768 Aco029812 Aco029813 Aco029817 Aco029821 Aco029830 Aco029831 Aco029832 Aco029834 Aco029848 Aco029854 Aco029855 Aco029864
Aco029879 Aco029882 Aco029894 Aco029897 Aco029904 Aco029918 Aco029923 Aco029929 Aco029935 Aco029942 Aco029948 Aco029957 Aco029962 Aco029972 Aco029980 Aco030012 Aco030013 Aco030025 Aco030035 Aco030036 Aco030048 Aco030051 Aco030055 Aco030083 Aco030099
Aco030104 Aco030122 Aco030146 Aco030165 Aco030222 Aco030223 Aco030249 Aco030259 Aco030260 Aco030264 Aco030273 Aco030289 Aco030298 Aco030300 Aco030319 Aco030323 Aco030326 Aco030334 Aco030335 Aco030336 Aco030337 Aco030343 Aco030345 Aco030346 Aco030365
Aco030368 Aco030389 Aco030392 Aco030395 Aco030397 Aco030411 Aco030414 Aco030448 Aco030455 Aco030466 Aco030478 Aco030479 Aco030480 Aco030481 Aco030489 Aco030492 Aco030499 Aco030503 Aco030510 Aco030515 Aco030517 Aco030527 Aco030537 Aco030548 Aco030571
Aco030593 Aco030596 Aco030608 Aco030612 Aco030617 Aco030618 Aco030626 Aco030632 Aco030659 Aco030668 Aco030674 Aco030675 Aco030687 Aco030697 Aco030705 Aco030715 Aco030719 Aco030726 Aco030740 Aco030764 Aco030776 Aco030784 Aco030788 Aco030795 Aco030814
Aco030822 Aco030848 Aco030851 Aco030857 Aco030858 Aco030863 Aco030867 Aco030876 Aco030893 Aco030898 Aco030915 Aco030954 Aco030955 Aco030971 Aco031021 Aco031046 Aco031048 Aco031060 Aco031094 Aco031100 Aco031118 Aco031135 Aco031153 Aco031156 Aco031159
Aco031170 Aco031172 Aco031173 Aco031197 Aco031205 Aco031212 Aco031221 Aco031241 Aco031244 Aco031253 Aco031258 Aco031261 Aco031267 Aco031278 Aco031279 Aco031282 Aco031302 Aco031316 Aco031323 Aco031327 Aco031329 Aco031351 Aco031378 Aco031380 Aco031383
Aco031384 Aco031389 Aco031413 Aco031414 Aco031415 Aco031427 Aco031428 Aco031450 Aco031451 Aco031460 Aco031466 Aco031488 Aco031516 Aco031521 Aco031530 Aco031532 Aco031545 Aco031559 Aco031565 Aco031583 Aco031598 Aco031627 Aco031635 Aco031657 Aco031666
Aco031680 Aco031681 Aco031682 Aco031683 Aco031700 Aco031727 Aco031730 Aco031732 Aco031745 Aco031750 Aco031753 Aco031756 Aco031759 Aco031761 Aco031762 Aco031765 Aco031768 Aco031788 Aco031807 Aco031808 Aco031809 Aco031812 Aco031813 Aco031815 Aco031822
Aco031823 Aco031825 Aco031835 Aco031839 Aco031843 Aco031846 Aco031852 Aco031853 Aco031856 Aco031858 Aco031862 Aco031864 Aco031867 Aco031871 Aco031875 Aco031876 Aco031882 Aco031883 Aco031889 Aco031892

Regulon: Aco016197 targets
